# RNA polymerase - Erythrobacter sp. THAF29
KEGG pathway erf03020
Organism: Erythrobacter sp. THAF29 (Prokaryotes > Bacteria > Alphaproteobacteria > Erythrobacter)
Projected from a reference pathway through KEGG orthologs, so not all of it need apply to this organism.
Class: Genetic Information Processing > Transcription

Genes
rpoB (FIU90_00780): DNA-directed RNA polymerase subunit beta [K03043; EC 2.7.7.6]
rpoC (FIU90_00770): DNA-directed RNA polymerase subunit beta' [K03046; EC 2.7.7.6]
rpoA (FIU90_11940): DNA-directed RNA polymerase subunit alpha [K03040; EC 2.7.7.6]
rpoZ (FIU90_00190): DNA-directed RNA polymerase subunit omega [K03060; EC 2.7.7.6]
